Clusters of the STRING functional association network
Organism: Streptomyces lincolnensis

Mixed, incl. Styrene degradation, and Xylene degradation: ANS62805.1, ANS67690.1, ANS68243.1, ANS69389.1, ANS69576.1, ANS69637.1, ANS69795.1, ANS69913.1, ANS69914.1, ANS69915.1, ANS70302.1, ANS70726.1
Amidase, and Acid-thiol ligase activity: ANS62805.1, ANS67690.1, ANS69637.1, ANS70302.1, ANS70726.1
Mixed, incl. NADPH dehydrogenase YqjM-like, and PaaX-like protein: ANS62715.1, ANS63409.1, ANS68586.1, ANS68587.1, ANS68588.1, ANS68590.1
Mixed, incl. Biosynthesis of various secondary metabolites - part 3, and Major facilitator, sugar transporter-like: ANS66643.1, ANS66644.1, ANS66645.1, ANS66646.1, ANS66648.1, ANS66650.1, ANS66651.1, ANS66652.1, ANS66653.1, ANS67687.1, ANS67688.1
Mixed, incl. AMP-binding, conserved site, and NAD-dependent epimerase/dehydratase: ANS66643.1, ANS66644.1, ANS66645.1, ANS66646.1, ANS66648.1, ANS66650.1
HipA-like kinase, and Short-chain dehydrogenase/reductase, conserved site: ANS63744.1, ANS63747.1, ANS63748.1, ANS63749.1, ANS63750.1
ATP synthesis: atpB, atpE, atpF, atpH, atpA, atpG, atpD, atpC
Oxidoreduction-driven active transmembrane transporter activity, and NAD(P)H-binding: ANS62494.1, ANS64229.1, ANS64451.1, ctaB, ANS64576.1, ANS64703.1, ANS64704.1, ANS64705.1, ANS64706.1, ANS64707.1, ANS64709.1, ANS64710.1, ANS64711.1, ANS65872.1, ANS66872.1, nuoD, ANS66995.1, nuoA, nuoB, nuoC, nuoD-2, ANS67169.1, ANS67170.1, ANS67171.1, nuoH, nuoI, ANS67174.1, nuoK, ANS67176.1, ANS67177.1, nuoN, ANS67212.1, nuoB-2, ANS67214.1, nuoH-2, nuoI-2, ANS67217.1, nuoK-2, ANS67219.1, ANS67220.1, nuoN-2, ANS67707.1, ANS67758.1, ANS68373.1, ANS68680.1, ANS69206.1, ANS69216.1, ANS69523.1, ANS69525.1, ANS69526.1, nuoK-3, ANS69528.1, ANS69529.1, nuoN-3, ANS69741.1, ANS70187.1, ANS70221.1, ANS70753.1
Oxidoreductase activity, acting on NAD(P)H, quinone or similar compound as acceptor: ANS62494.1, ANS64707.1, nuoD, ANS66995.1, nuoA, nuoB, nuoC, nuoD-2, ANS67169.1, ANS67170.1, ANS67171.1, nuoH, nuoI, ANS67174.1, nuoK, ANS67176.1, ANS67177.1, nuoN, ANS67212.1, nuoB-2, ANS67214.1, nuoH-2, nuoI-2, ANS67217.1, nuoK-2, ANS67219.1, ANS67220.1, nuoN-2, ANS67758.1, ANS69206.1, ANS69523.1, ANS69525.1, ANS69526.1, nuoK-3, ANS69528.1, ANS69529.1, nuoN-3, ANS70187.1, ANS70221.1, ANS70753.1
Oxidoreductase activity, acting on NAD(P)H, quinone or similar compound as acceptor: nuoD, nuoA, nuoB, nuoC, nuoD-2, ANS67169.1, ANS67170.1, ANS67171.1, nuoH, nuoI, ANS67174.1, nuoK, ANS67176.1, ANS67177.1, nuoN, ANS67212.1, nuoB-2, ANS67214.1, nuoH-2, nuoI-2, ANS67217.1, nuoK-2, ANS67219.1, ANS67220.1, nuoN-2, ANS69206.1, ANS69523.1, ANS69525.1, ANS69526.1, nuoK-3, ANS69528.1, ANS69529.1, nuoN-3
NADH dehydrogenase (quinone) activity: nuoD, nuoA, nuoB, nuoC, nuoD-2, ANS67169.1, ANS67170.1, ANS67171.1, nuoH, nuoI, ANS67174.1, nuoK, ANS67176.1, ANS67177.1, nuoN, ANS67212.1, nuoB-2, ANS67214.1, nuoH-2, nuoI-2, ANS67217.1, nuoK-2, ANS67219.1, ANS67220.1, nuoN-2, ANS69206.1
Quinone, and Thioredoxin-like [2Fe-2S] ferredoxin: nuoA, nuoB, nuoC, nuoD-2, ANS67171.1, nuoH, nuoI, ANS67174.1, nuoK, ANS67176.1, ANS67177.1, nuoN, ANS69206.1
Mixed, incl. [NiFe]-hydrogenase, large subunit, and NADH-quinone oxidoreductase, chain I: nuoD-2, nuoI, ANS67174.1, ANS67177.1, nuoN
Quinone, and NADH:ubiquinone oxidoreductase, 30kDa subunit: nuoD, ANS67212.1, nuoB-2, ANS67214.1, nuoH-2, nuoI-2, nuoK-2, ANS67219.1, ANS67220.1, nuoN-2
Mixed, incl. NADH-quinone oxidoreductase, chain I, and NADH ubiquinone oxidoreductase, 20 Kd subunit: nuoB-2, ANS67214.1, nuoH-2, nuoI-2, nuoN-2
ATP synthesis coupled electron transport, and NADH-ubiquinone/plastoquinone oxidoreductase, chain 3: ANS69523.1, ANS69525.1, nuoK-3, ANS69529.1, nuoN-3
Cytochrome-c oxidase activity, and Ubiquinol-cytochrome-c reductase activity: ANS64229.1, ctaB, ANS64576.1, ANS64703.1, ANS64704.1, ANS64705.1, ANS64706.1, ANS64709.1, ANS64710.1, ANS64711.1, ANS67707.1
Ubiquinol-cytochrome-c reductase activity, and Cytochrome-c oxidase activity: ANS64576.1, ANS64703.1, ANS64704.1, ANS64705.1, ANS64709.1, ANS64710.1
Mixed, incl. 2Fe-2S iron-sulfur cluster binding domain, N-terminal, and BFD-like [2Fe-2S]-binding domain: ANS69320.1, ANS69321.1, ANS69322.1, ANS69323.1, ANS69324.1
Mixed, incl. Succinate dehydrogenase/fumarate reductase iron-sulphur protein, and FAD-dependent oxidoreductase SdhA/FrdA/AprA: ANS67710.1, ANS67711.1, ANS67712.1, ANS67713.1, ANS67714.1, ANS67715.1, ANS67716.1
Cytochrome complex, and Peptidase M23: ANS65027.1, ANS66436.1, ANS66438.1, ANS66439.1, ANS66440.1
Mixed, incl. Transglycosylase associated protein, and Peptidase M48, protease HtpX, putative: ANS66018.1, htpX-2, ANS67223.1, ANS67224.1, ANS67225.1, ANS67226.1
Mixed, incl. Coenzyme A metabolic process, and O-methyltransferase domain: ANS63337.1, ANS63338.1, ANS63339.1, ANS63340.1, ANS63561.1, ANS63883.1, coaE, ANS64902.1, coaA, ANS68055.1, ANS68056.1, ANS68057.1, ANS68058.1, ANS68059.1, ANS68060.1, coaD
Coenzyme A biosynthesis, and Flavoprotein: ANS63883.1, coaE, coaA, ANS68058.1, coaD
Mixed, incl. RNA helicase, DEAD-box type, Q motif, and Helicase-associated domain: ANS62284.1, ANS62304.1, ANS62373.1, ANS64537.1, ANS64539.1, ANS66274.1, ANS66281.1, ANS66285.1, ANS66696.1, ANS68637.1, ANS68857.1, ANS69994.1, ANS70358.1
Mixed, incl. O-methyltransferase domain, and Class I-like SAM-dependent O-methyltransferase: ANS63337.1, ANS63338.1, ANS63339.1, ANS63340.1, ANS63561.1, ANS64902.1, ANS68055.1
Mixed, incl. Helicase-associated domain, and RNA helicase, DEAD-box type, Q motif: ANS62373.1, ANS64537.1, ANS64539.1, ANS66281.1, ANS66285.1, ANS66696.1, ANS68637.1, ANS68857.1
Mixed, incl. Alpha/beta hydrolase fold-3, and Peptidase S1A, chymotrypsin family: ANS62251.1, ANS62253.1, ANS62948.1, ANS62949.1, ANS62950.1, ANS65082.1, ANS65083.1, ANS66564.1, ANS68194.1, ANS68195.1, ANS68196.1, ANS68198.1, ANS68457.1, ANS69785.1, ANS69786.1, ANS69787.1, ANS70320.1, ANS70321.1, ANS70322.1, ANS70323.1
Mixed, incl. Alpha/beta hydrolase fold-3, and Strictosidine synthase: ANS62251.1, ANS62253.1, ANS65082.1, ANS65083.1, ANS66564.1, ANS68457.1, ANS69785.1, ANS69786.1, ANS69787.1, ANS70320.1, ANS70321.1, ANS70322.1, ANS70323.1
Mixed, incl. Alpha/beta hydrolase fold-3, and Strictosidine synthase: ANS62251.1, ANS62253.1, ANS65082.1, ANS65083.1, ANS66564.1, ANS68457.1, ANS70323.1
Mixed, incl. Aromatic acid exporter family member 1, and Cell motility: ANS69901.1, ANS69902.1, ANS69903.1, ANS69904.1, ANS69905.1
Mixed, incl. Glycerophospholipid metabolism, and Glycerolipid metabolism: ANS62978.1, ANS62980.1, ANS62981.1, ANS63660.1, ANS63807.1, glpK, ANS63832.1, ANS63833.1, ANS63834.1, ANS63835.1, ANS63975.1, ANS63976.1, ANS63977.1, ANS63978.1, ANS64099.1, glpK-2, ANS64101.1, ANS64494.1, ANS64495.1, ANS64496.1, ANS64497.1, ANS64498.1, psuG, ANS64500.1, ANS64675.1, ANS64676.1, ANS64677.1, ANS64678.1, ANS64679.1, ANS64827.1, ANS66841.1, ANS66842.1, ANS67363.1, ANS68223.1, gpsA, ANS68307.1, ANS68308.1, ANS68309.1, ANS68310.1, ANS69176.1, ANS69544.1, ANS69545.1, ANS69546.1, ANS69548.1, ANS69549.1, ANS69570.1, ANS70228.1, ANS70229.1, ANS70230.1, ANS70231.1, ANS70235.1
Mixed, incl. Glycerolipid metabolism, and glycerol-3-phosphate dehydrogenase complex: ANS62978.1, ANS62980.1, ANS62981.1, ANS63660.1, ANS63807.1, glpK, ANS63975.1, ANS63976.1, ANS63977.1, ANS63978.1, ANS64099.1, glpK-2, ANS64101.1, ANS64675.1, ANS64676.1, ANS64677.1, ANS64678.1, ANS64679.1, ANS67363.1, ANS68223.1, gpsA, ANS69544.1, ANS69545.1, ANS69546.1, ANS69548.1, ANS69549.1, ANS69570.1, ANS70228.1, ANS70229.1, ANS70230.1, ANS70231.1, ANS70235.1
Mixed, incl. Glycerolipid metabolism, and glycerol-3-phosphate dehydrogenase complex: ANS62978.1, ANS62980.1, ANS62981.1, ANS63660.1, ANS63807.1, glpK, ANS63975.1, ANS63976.1, ANS63977.1, ANS63978.1, ANS64099.1, glpK-2, ANS64101.1, ANS67363.1, ANS68223.1, gpsA, ANS69544.1, ANS69545.1, ANS69546.1, ANS69548.1, ANS69549.1, ANS69570.1, ANS70228.1, ANS70229.1, ANS70230.1, ANS70231.1, ANS70235.1
glycerol-3-phosphate metabolic process, and Glycerolipid metabolism: ANS62978.1, ANS62980.1, ANS62981.1, ANS63660.1, ANS63807.1, glpK, ANS63975.1, ANS63976.1, ANS63977.1, ANS63978.1, ANS64099.1, glpK-2, ANS64101.1, ANS67363.1, ANS68223.1, gpsA, ANS69570.1, ANS70228.1, ANS70229.1, ANS70230.1, ANS70231.1, ANS70235.1
glycerol-3-phosphate metabolic process, and Aquaporin-like: ANS62978.1, ANS62980.1, ANS62981.1, ANS63807.1, glpK, ANS64099.1, glpK-2, ANS64101.1, ANS67363.1, ANS68223.1, gpsA
glycerol-3-phosphate metabolic process: glpK, ANS64099.1, glpK-2, ANS64101.1, ANS67363.1
Mixed, incl. O-acyltransferase activity, and Lipase (class 2): ANS63660.1, ANS69570.1, ANS70228.1, ANS70229.1, ANS70230.1, ANS70231.1, ANS70235.1
Mixed, incl. Malate dehydrogenase (quinone) activity, and Mechanosensitive ion channel MscS, C-terminal: ANS69544.1, ANS69545.1, ANS69546.1, ANS69548.1, ANS69549.1
Mixed, incl. Serine aminopeptidase, S33, and Phosphatidic acid metabolic process: ANS64675.1, ANS64676.1, ANS64677.1, ANS64678.1, ANS64679.1
